Pathway: Mucin type O-glycan biosynthesis - Rhinopithecus bieti (black snub-nosed monkey)
KEGG pathway rbb00512
Organism: Rhinopithecus bieti (black snub-nosed monkey) (Eukaryotes > Animals > Mammals > Primates)
Projected from a reference pathway through KEGG orthologs, so not all of it need apply to this organism.
Class: Metabolism > Glycan biosynthesis and metabolism

[O-glycan biosynthesis, mucin type core (module M00056, complete in this genome)]
(1) [Protein]-L-serine + UDP-N-acetyl-D-galactosamine => Tn antigen. UDP-N-acetyl-D-galactosamine + [Protein]-L-serine <=> UDP + Tn antigen (R05907, EC 2.4.1.41). Catalysed by polypeptide N-acetylgalactosaminyltransferase: GALNTL6 (108512361), GALNT7 (108512362), GALNT13 (108516223), GALNT14 (108516625), GALNT6 (108521600), GALNT11 (108523130), GALNTL5 (108523132), GALNT4 (108524457), 108527510, GALNT1 (108530899), GALNT10 (108532014), GALNT16 (108533739), GALNT15 (108535074), GALNT18 (108535538), GALNT8 (108536506), GALNT2 (108537847), GALNT5 (108538769), GALNT12 (108539122), GALNT3 (108540244), GALNT17 (108544190).
(2) Tn antigen => Thomsen-Friedenreich antigen. UDP-D-galactose + Tn antigen <=> UDP + Thomsen-Friedenreich antigen (R05908, EC 2.4.1.122). Catalysed by glycoprotein-N-acetylgalactosamine 3-beta-galactosyltransferase: C1GALT1 (108543414); C1GALT1-specific chaperone 1: C1GALT1C1L (108522508), C1GALT1C1 (108534997).
(3) Thomsen-Friedenreich antigen => (Gal)1 (GalNAc)1 (GlcNAc)1 (Ser/Thr)1. UDP-N-acetyl-D-glucosamine + Thomsen-Friedenreich antigen <=> UDP + G00025 (R05912, EC 2.4.1.102). Catalysed by beta-1,3-galactosyl-O-glycosyl-glycoprotein beta-1,6-N-acetylglucosaminyltransferase: GCNT1 (108542654); N-acetylglucosaminyltransferase 3, mucin type: GCNT3 (108544750); beta-1,6-N-acetylglucosaminyltransferase 4: GCNT4 (108541193).
(4) From the product of step 1: Tn antigen => (GalNAc)1 (GlcNAc)1 (Ser/Thr)1. UDP-N-acetyl-D-glucosamine + Tn antigen <=> UDP + G00028 (R05909, EC 2.4.1.147). Catalysed by acetylgalactosaminyl-O-glycosyl-glycoprotein beta-1,3-N-acetylglucosaminyltransferase: B3GNT6 (108543201).
(5) (GalNAc)1 (GlcNAc)1 (Ser/Thr)1 => (GalNAc)1 (GlcNAc)2 (Ser/Thr)1. UDP-N-acetyl-D-glucosamine + G00028 <=> UDP + G00029 (R05915, EC 2.4.1.148). Catalysed by N-acetylglucosaminyltransferase 3, mucin type: GCNT3.
(6) From the product of step 1: Tn antigen => (GalNAc)1 (GlcNAc)1 (Ser/Thr)1. UDP-N-acetyl-D-glucosamine + Tn antigen <=> UDP + G00031 (R05910, EC 2.4.1.102). Catalysed by beta-1,3-galactosyl-O-glycosyl-glycoprotein beta-1,6-N-acetylglucosaminyltransferase: GCNT1.

[Further reactions]
Tn antigen => Sialyl-Tn antigen. CMP-N-acetylneuraminate + Tn antigen <=> CMP + Sialyl-Tn antigen (R05911, EC 2.4.3.3). Catalysed by alpha-N-acetylgalactosaminide alpha-2,6-sialyltransferase (sialyltransferase 7A): ST6GALNAC1 (108537385).
Thomsen-Friedenreich antigen => Sialyl T antigen. CMP-N-acetylneuraminate + Thomsen-Friedenreich antigen <=> CMP + Sialyl T antigen (R05913, EC 2.4.3.4). Catalysed by beta-galactoside alpha-2,3-sialyltransferase (sialyltransferase 4A): ST3GAL1 (108531600); beta-galactoside alpha-2,3-sialyltransferase (sialyltransferase 4B): ST3GAL2 (108527443).
Sialyl T antigen => (Gal)1 (GalNAc)1 (Neu5Ac)2 (Ser/Thr)1. CMP-N-acetylneuraminate + Sialyl T antigen <=> CMP + G00027 (R05914, EC 2.4.3.3, 2.4.3.7). Catalysed by N-acetylgalactosaminide alpha-2,6-sialyltransferase (sialyltransferase 7C): ST6GALNAC3 (108533045); N-acetylgalactosaminide alpha-2,6-sialyltransferase (sialyltransferase 7D): ST6GALNAC4 (108542735); alpha-N-acetylgalactosaminide alpha-2,6-sialyltransferase (sialyltransferase 7A): ST6GALNAC1; alpha-N-acetylgalactosaminide alpha-2,6-sialyltransferase (sialyltransferase 7B): ST6GALNAC2 (108537420).
Thomsen-Friedenreich antigen => (Gal)1 (GalNAc)1 (Neu5Ac)1 (Ser/Thr)1. CMP-N-acetylneuraminate + Thomsen-Friedenreich antigen <=> CMP + G10794 (R12704, EC 2.4.3.3). Catalysed by alpha-N-acetylgalactosaminide alpha-2,6-sialyltransferase (sialyltransferase 7A): ST6GALNAC1; alpha-N-acetylgalactosaminide alpha-2,6-sialyltransferase (sialyltransferase 7B): ST6GALNAC2.
Thomsen-Friedenreich antigen => (Gal)1 (GalNAc)1 (GlcNAc)1 (Ser/Thr)1. UDP-N-acetyl-D-glucosamine + Thomsen-Friedenreich antigen <=> UDP + G13153 (R12705). Catalysed by beta-1,3-N-acetylglucosaminyltransferase 3: B3GNT3 (108534279).
(GalNAc)1 (GlcNAc)1 (Ser/Thr)1 => (Gal)1 (GalNAc)1 (GlcNAc)1 (Ser/Thr)1. UDP-D-galactose + G00031 <=> UDP + G00032 (R07628, EC 2.4.1.-). Catalysed by beta-1,4-galactosyltransferase 5: B4GALT5 (108539459).

[Modules complete in this genome]
O-glycan biosynthesis, mucin type core (M00056)
